Organism: Physcomitrium patens
Source: MapMan bin assignment (MapMan store resource 542)

Racemase or epimerase (1):
pp3s30_31v3.1

Cis-trans-isomerase (4):
pp3c12_15500v3.1 pp3c14_1150v3.1 pp3c16_25910v3.1 pp3c22_14990v3.1

Intramolecular oxidoreductase (6):
pp3c12_19570v3.1, pp3c18_14780v3.1, pp3c19_7350v3.1, pp3c1_400v3.1, pp3c24_20190v3.1, pp3c6_6020v3.1

Intramolecular transferase (6):
pp3c2_8330v3.1, pp3c17_2761v3.1, pp3c3_440v3.1, pp3c17_2760v3.1, pp3c10_15340v3.1, pp3c25_670v3.1

MapMan bin: Enzyme classification > EC_5 isomerases
Identifier: 50.5
Parent bin: Enzyme classification
Child terms with annotated genes: Enzyme classification > EC_5 isomerases > EC_5.1 racemase or epimerase (1); Enzyme classification > EC_5 isomerases > EC_5.2 cis-trans-isomerase (4); Enzyme classification > EC_5 isomerases > EC_5.3 intramolecular oxidoreductase (6); Enzyme classification > EC_5 isomerases > EC_5.4 intramolecular transferase (6)
